Pentose and glucuronate interconversion in Flaviramulus basaltis

Class: Carbohydrate metabolism. Proteins placed by automatic annotation (unreviewed entries).

Member: glucuronate isomerase (EC 5.3.1.12). Genes: uxaC (SAMN05428642_102494, A0A1K2IHX4)
  D-glucuronate = D-fructuronate [RHEA:13049]
  aldehydo-D-galacturonate = keto-D-tagaturonate [RHEA:27702]
Member: mannonate dehydratase (EC 4.2.1.8). Genes: uxuA (SAMN05428642_102498, A0A1K2IK54), uxuA (SAMN05428642_10652, A0A1K2IRF8)
  D-mannonate = 2-dehydro-3-deoxy-D-gluconate + H2O [RHEA:20097]
Member: glucuronate isomerase (EC 5.3.1.12). Genes: uxaC (SAMN05428642_102946, A0A1K2IJW9)
  aldehydo-D-galacturonate = keto-D-tagaturonate [RHEA:27702]
  D-glucuronate = D-fructuronate [RHEA:13049]
